Non-phosphorylated Entner-Doudoroff pathway in Formicincola oecophyllae F3b2

Genome GCF_006542395.2 (Alphaproteobacteria); 3 of 11 orthologous groups present.

- Gld, Glucose 1-dehydrogenase (COG2303; EC 1.1.5.9): E3E12_RS03685 (WP_141444048.1, 600 aa)
  a quinone + D-glucose = D-glucono-1,5-lactone + a quinol
- Gnl, Gluconolactonase (COG3386; EC 3.1.1.17): E3E12_RS06480 (WP_141443583.1, 347 aa), E3E12_RS07385 (WP_141444182.1, 416 aa)
  D-glucono-1,5-lactone + H2O = D-gluconate + H(+)
- GntK, Gluconate kinase (COG3265; EC 2.7.1.12): E3E12_RS05990 (WP_141444131.1, 172 aa)
  D-gluconate + ATP = 6-phospho-D-gluconate + ADP + H(+)
Not found in this genome: Gdh (COG1063), GntF (COG1070), Gad (COG4948), CutA (COG1529), CutB (COG1319), CutC (COG2080), GckA (COG2379), GarK (COG1929)
